EMBL GEMs Kribbella catacumbae DSM 19601: Methylglyoxal Metabolism
Organism: Kribbella catacumbae DSM 19601
4 reactions and 8 genes.
The model file names no subsystems; reactions are grouped by the subsystem or pathway that their identifiers have in BiGG, VMH, KEGG or MetaCyc, so a group may be only a fragment of its pathway.

1. Methylglyoxal synthase, EC 4.2.3.3
   Dihydroxyacetone phosphate → Methylglyoxal + Phosphate  (cytosol)
   Genes: WP_020386517.1 (can also be spontaneous)

2. Aldose reductase (methylglyoxal), EC 1.1.1.-
   H+ + Methylglyoxal + NADPH → Acetol + NADP+  (cytosol)
   Genes: WP_020386691.1 or WP_020387763.1 or WP_026163271.1 or WP_040456342.1

3. Lactoylglutathione lyase, EC 4.4.1.5
   Reduced glutathione + Methylglyoxal → (R)-S-Lactoylglutathione  (cytosol)
   Genes: WP_020387655.1

4. Hydroxyacylglutathione hydrolase, EC 3.1.2.6
   H2O + (R)-S-Lactoylglutathione → Reduced glutathione + H+ + D-Lactate  (cytosol)
   Genes: WP_020387505.1 or WP_020389281.1

Genes: WP_020386691.1, WP_020387763.1, WP_026163271.1, WP_040456342.1, WP_020387505.1, WP_020389281.1, WP_020387655.1, WP_020386517.1